# Protein modification > phosphorylation > TKL protein kinase superfamily > RLCK-VIII receptor-like protein kinase families

Organism: Tripterygium wilfordii
Source: MapMan bin assignment (PLAZA 5.0)

Protein modification > phosphorylation > TKL protein kinase superfamily > RLCK-VIII receptor-like protein kinase families > receptor-like protein kinase (RLCK-VIII) (9):
TWI15G1011 TWI59G0125 TWI15G1215 TWI74G0855 TWI53G0263 TWI23G0917 TWI15G0668 TWI09G1610 TWI15G0923

Protein modification > phosphorylation > TKL protein kinase superfamily > RLCK-VIII receptor-like protein kinase families > receptor-like protein kinase (RLCK-VIII-sis) (1):
- TWI31G1473

Identifier: 18.4.1.38
Parent bin: Protein modification > phosphorylation > TKL protein kinase superfamily
Child terms with annotated genes: Protein modification > phosphorylation > TKL protein kinase superfamily > RLCK-VIII receptor-like protein kinase families > receptor-like protein kinase (RLCK-VIII) (9); Protein modification > phosphorylation > TKL protein kinase superfamily > RLCK-VIII receptor-like protein kinase families > receptor-like protein kinase (RLCK-VIII-sis) (1)
